L-phenylalanine biosynthesis in Rosistilla oblonga

Class: Amino-acid biosynthesis. Proteins placed by automatic annotation (unreviewed entries).

Sub-pathway: phenylpyruvate from prephenate
Step 1 of 1: prephenate dehydratase (EC 4.2.1.51); chorismate mutase (EC 5.4.99.5). Genes: pheA (Mal33_52890, A0A518J1Q6)
  prephenate + H(+) = 3-phenylpyruvate + CO2 + H2O [RHEA:21648]
  chorismate = prephenate [RHEA:13897]
